PCDHA4: predicted functional interactions
Reactome functional interaction network. Organism: Homo sapiens.

PCDHA4 has a predicted functional interaction (classifier score) with CDHR3 (0.89), CDHR4 (0.89), CLSTN1 (0.93), DCHS2 (0.89).